A KEGG organism pathway
Organism: Candidatus Midichloria mitochondrii (Prokaryotes > Bacteria > Alphaproteobacteria > Midichloria)
Genes are placed on KEGG's reference pathway by orthology. The organism may not use every step.

## Reactions
* Succinate + Quinone => Fumarate + Hydroquinone. Quinone + Succinate <=> Hydroquinone + Fumarate (R02164, EC 1.3.5.1). Catalysed by succinate dehydrogenase flavoprotein subunit: sdhA (midi_00994); succinate dehydrogenase iron-sulfur subunit: sdhB (midi_00133); succinate dehydrogenase cytochrome b subunit: sdhC (midi_00996); succinate dehydrogenase membrane anchor subunit: sdhD (midi_00995).
* Ubiquinone + NADH + H+ => Ubiquinol + NAD+. Ubiquinone + NADH + H+ + 4 H+ <=> Ubiquinol + NAD+ + 4 H+ (R11945, EC 7.1.1.2). Catalysed by NADH-quinone oxidoreductase subunit A: nuoA (midi_00887); NADH-quinone oxidoreductase subunit B: nuoB (midi_00888); NADH-quinone oxidoreductase subunit C: nuoC (midi_00118); NADH-quinone oxidoreductase subunit D: nuoD (midi_00110); NADH-quinone oxidoreductase subunit E: nuoE (midi_00109); NADH-quinone oxidoreductase subunit F: nuoF (midi_01026); NADH-quinone oxidoreductase subunit G: nuoG (midi_01170); NADH-quinone oxidoreductase subunit H: nuoH (midi_00978); NADH-quinone oxidoreductase subunit I: nuoI (midi_01040); NADH-quinone oxidoreductase subunit J: nuoJ (midi_00115); NADH-quinone oxidoreductase subunit K: nuoK (midi_00114); NADH-quinone oxidoreductase subunit L: nuoL (midi_00113); NADH-quinone oxidoreductase subunit M: nuoM (midi_00112); NADH-quinone oxidoreductase subunit N: nuoN (midi_00111).

## Other genes on the map
* midi_01242: ubiquinol-cytochrome c reductase iron-sulfur subunit OS [K00411; EC 7.1.1.8]
* qcrB (midi_01241): cytochrome b [K00412]
* cYT1 (midi_00891): cytochrome c1 heme protein precursor [K00413]
* ccoN (midi_01174): Cbb3-type cytochrome oxidase, subunit I [K00404; EC 7.1.1.9]
* ccoO (midi_01172): cytochrome c oxidase, cbb3-type, subunit II [K00405]
* ccoP (midi_01171): cytochrome c oxidase, cbb3-type, subunit III [K00406]
* cydA (midi_00095): cytochrome d ubiquinol oxidase subunit I [K00425; EC 7.1.1.7]
* appB (midi_00096): cytochrome d ubiquinol oxidase subunit II [K00426; EC 7.1.1.7]
* midi_00683: putative cytochrome C transmembrane protein [K08738]
* atpA (midi_01119): F0F1-type ATP synthase, alpha subunit [K02111; EC 7.1.2.2, 7.2.2.1]
* atpD (midi_01117): ATP synthase subunit beta [K02112; EC 7.1.2.2, 7.2.2.1]
* atpG (midi_01118): F0F1 ATP synthase subunit gamma [K02115]
* atpH (midi_01120): ATP synthase F1, delta subunit [K02113]
* atpC (midi_01116): ATP synthase epsilon chain [K02114]
* atpB (midi_00086): F0F1-type ATP synthase subunit a [K02108]
* midi_00083: F0F1-type ATP synthase subunit b' [K02109]
* atpF (midi_00084): F0F1-type ATP synthase subunit b [K02109]
* atpE (midi_00085): F0F1-type ATP synthase subunit c [K02110]
* ppa (midi_00637): inorganic pyrophosphatase [K01507; EC 3.6.1.1]

Name of this pathway: Oxidative phosphorylation - Candidatus Midichloria mitochondrii
KEGG pathway mmn00190
Class: Metabolism > Energy metabolism

## Modules complete in this genome
* NADH:quinone oxidoreductase, prokaryotes (M00144)
* Succinate dehydrogenase, prokaryotes (M00149)
* Cytochrome bc1 complex respiratory unit (M00151)
* F-type ATPase, prokaryotes and chloroplasts (M00157)
